# Glycosylphosphatidylinositol (GPI)-anchor biosynthesis - Girardinichthys multiradiatus (darkedged splitfin)
KEGG pathway gmu00563
Organism: Girardinichthys multiradiatus (darkedged splitfin) (Eukaryotes > Animals > Fishes > other Teleostei)
Projected from a reference pathway through KEGG orthologs, so not all of it need apply to this organism.
Class: Metabolism > Glycan biosynthesis and metabolism

Cell surface proteins can be attached to the cell membrane via the glycolipid structure called glycosylphosphatidylinositol (GPI) anchor. Hundreds of GPI-anchored proteins have been identified in many eukaryotes ranging from protozoa and fungi to mammals. All protein-linked GPI anchors share a common core structure, characterized by the substructure Man (a1-4) GlcN (a1-6) myo-inositol-1P-lipid. Biosynthesis of GPI anchors proceeds in three stages: (i) preassembly of a GPI precursor in the ER membrane, (ii) attachment of the GPI to the C-terminus of a newly synthesized protein in the lumen of the ER, and (iii) lipid remodeling and/or carbohydrate side-chain modifications in the ER and the Golgi. Defects of GPI anchor biosynthesis gene result in a genetic disorder, paroxysmal nocturnal hemoglobinuria.

## GPI-anchor biosynthesis, core oligosaccharide (module M00065, complete in this genome)
1. 1-Phosphatidyl-D-myo-inositol => (GlcNAc)1 (Ino-P)1. UDP-N-acetyl-D-glucosamine + 1-Phosphatidyl-D-myo-inositol <=> UDP + G00143 (R05916, EC 2.4.1.198). Catalysed by phosphatidylinositol N-acetylglucosaminyltransferase subunit A: piga (124870759); phosphatidylinositol N-acetylglucosaminyltransferase subunit H: pigh (124881743); phosphatidylinositol N-acetylglucosaminyltransferase subunit C: pigc (124874060); phosphatidylinositol N-acetylglucosaminyltransferase subunit Q: 124864257; phosphatidylinositol N-acetylglucosaminyltransferase subunit P: pigp (124875363); dolichol phosphate-mannose biosynthesis regulatory protein: dpm2 (124872191); phosphatidylinositol N-acetylglucosaminyltransferase subunit Y: 124879506.
2. (GlcNAc)1 (Ino-P)1 => (GlcN)1 (Ino-P)1. G00143 + H2O <=> G00144 + Acetate (R05917, EC 3.5.1.89). Catalysed by N-acetylglucosaminylphosphatidylinositol deacetylase: pigl (124876503).
3. (GlcN)1 (Ino-P)1 => (GlcN)1 (Ino(acyl)-P)1. G00144 + Palmitoyl-CoA <=> G00145 + CoA (R05918, EC 2.3.-.-). Catalysed by glucosaminylphosphatidylinositol acyltransferase: pigw (124875888).
4. (GlcN)1 (Ino(acyl)-P)1 => (GlcN)1 (Ino(acyl)-P)1 (Man)1. Dolichyl phosphate D-mannose + G00145 <=> Dolichyl phosphate + G00146 (R05919, EC 2.4.1.-). Catalysed by GPI mannosyltransferase 1 subunit M: pigm (124857658); GPI mannosyltransferase 1 subunit X: pigx (124873467).
5. (GlcN)1 (Ino(acyl)-P)1 (Man)1 <=> (GlcN)1 (Ino(acyl)-P)1 (Man)2. G00146 + Dolichyl phosphate D-mannose <=> G13128 + Dolichyl phosphate (R12350, EC 2.4.1.-). Catalysed by GPI mannosyltransferase 2: pigv (124863713).
6. (GlcN)1 (Ino(acyl)-P)1 (Man)2 <=> (GlcN)1 (Ino(acyl)-P)1 (Man)2 (EtN)1 (P)1. G13128 + Phosphatidylethanolamine <=> G00148 + 1,2-Diacyl-sn-glycerol (R12351, EC 2.7.-.-). Catalysed by GPI ethanolamine phosphate transferase 1: pign (124857648).
7. (GlcN)1 (Ino(acyl)-P)1 (Man)2 (EtN)1 (P)1 => (GlcN)1 (Ino(acyl)-P)1 (Man)3 (EtN)1 (P)1. Dolichyl phosphate D-mannose + G00148 <=> Dolichyl phosphate + G00149 (R05922, EC 2.4.1.-). Catalysed by GPI mannosyltransferase 3: pigb (124867115).
8. (GlcN)1 (Ino(acyl)-P)1 (Man)3 (EtN)1 (P)1 => (GlcN)1 (Ino(acyl)-P)1 (Man)3 (EtN)2 (P)2. Phosphatidylethanolamine + G00149 <=> 1,2-Diacyl-sn-glycerol + G13044 (R08107, EC 2.7.-.-). Catalysed by GPI ethanolamine phosphate transferase 2/3 subunit F: pigf (124875653); GPI ethanolamine phosphate transferase 3 subunit O: pigo (124872820).
9. (GlcN)1 (Ino(acyl)-P)1 (Man)3 (EtN)2 (P)2 => (GlcN)1 (Ino(acyl)-P)1 (Man)3 (EtN)3 (P)3. Phosphatidylethanolamine + G13044 <=> 1,2-Diacyl-sn-glycerol + G13152 (R12702, EC 2.7.-.-). Catalysed by GPI ethanolamine phosphate transferase 2/3 subunit F: pigf; ethanolamine phosphate transferase 2 subunit G: pigg (124860352).

## GPI-anchor remodeling (module M00983, complete in this genome)
1. C22970 => C22971. C22970 + H2O <=> C22971 + Hexadecanoic acid (R13398, EC 3.-.-.-). Catalysed by GPI inositol-deacylase: pgap1 (124871253).
2. C22971 => C22963. C22971 + H2O <=> C22963 + Ethanolamine phosphate (R13399, EC 3.1.-.-). Catalysed by ethanolamine phosphate phosphodiesterase: mppe1 (124870387).
3. C22963 => C22964. C22963 + H2O <=> C22964 + Unsaturated fatty acid (R13394, EC 3.1.1.-). Catalysed by post-GPI attachment to proteins factor 3: pgap3 (124875668).
4. C22964 => C22965. C22964 + Stearoyl-CoA <=> C22965 + CoA (R13396, EC 2.3.1.-). Catalysed by post-GPI attachment to proteins factor 2: pgap2 (124876489), 124884275.

## Further reactions
  (GlcN)1 (Ino(acyl)-P)1 (Man)4 (EtN)1 (P)1 + Phosphatidylethanolamine => (GlcN)1 (Ino(acyl)-P)1 (Man)4 (EtN)2 (P)2. Phosphatidylethanolamine + G00140 <=> 1,2-Diacyl-sn-glycerol + G00141 (R05923, EC 2.7.-.-). Catalysed by GPI ethanolamine phosphate transferase 2/3 subunit F: pigf; GPI ethanolamine phosphate transferase 3 subunit O: pigo.
  (GlcN)1 (Ino(acyl)-P)1 (Man)4 (EtN)2 (P)2 + Phosphatidylethanolamine => (GlcN)1 (Ino(acyl)-P)1 (Man)4 (EtN)3 (P)3. Phosphatidylethanolamine + G00141 <=> 1,2-Diacyl-sn-glycerol + G00151 (R05924, EC 2.7.-.-). Catalysed by GPI ethanolamine phosphate transferase 2/3 subunit F: pigf; ethanolamine phosphate transferase 2 subunit G: pigg.
  C22972 => Hexadecanoic acid + C22966. C22972 + H2O <=> C22966 + Hexadecanoic acid (R12687, EC 3.-.-.-). Catalysed by GPI inositol-deacylase: pgap1.
  C22966 => C22967. C22966 + H2O <=> C22967 + Unsaturated fatty acid (R13395, EC 3.1.1.-). Catalysed by post-GPI attachment to proteins factor 3: pgap3.
  (GlcN)1 (Man)3 (EtN)2 (P)2 (protein)1 (Ino-P)1 => (GalNAc)1 (GlcN)1 (Man)3 (EtN)2 (P)2 (protein)1 (Ino-P)1. UDP-N-acetyl-D-galactosamine + G13046 <=> UDP + G13350 (R13390). Catalysed by post-GPI attachment to proteins factor 4: pgap4 (124868212).
  (GalNAc)1 (GlcN)1 (Man)3 (EtN)2 (P)2 (protein)1 (Ino-P)1 => (Gal)1 (GalNAc)1 (GlcN)1 (Man)3 (EtN)2 (P)2 (protein)1 (Ino-P)1. UDP-D-galactose + G13350 <=> UDP + G13351 (R13391, EC 2.4.1.62). Catalysed by ganglioside galactosyltransferase: b3galt4 (124876018).

## Other genes on the map
  gpaa1 (124869412): GPI-anchor transamidase subunit GAA1 [K05289]
  pigk (124870527): GPI-anchor transamidase subunit K [K05290]
  pigs (124875929): GPI-anchor transamidase subunit S [K05291]
  pigt (124876353): GPI-anchor transamidase subunit T [K05292]
  pigu (124857566): GPI-anchor transamidase subunit U [K05293]

## Modules complete in this genome
  GPI-anchor biosynthesis, core oligosaccharide (M00065)
  GPI-anchor remodeling (M00983)
